A KEGG organism pathway
Organism: Sceloporus undulatus (fence lizard) (Eukaryotes > Animals > Reptiles > Squamata)
The steps and any description are KEGG's general ones. This genome's genes are matched to them by orthology.

Reaction sequence 1
1) Tetrahydrofolate <=> 5,10-Methylenetetrahydrofolate. 5,10-Methylenetetrahydrofolate + Glycine + H2O <=> Tetrahydrofolate + L-Serine (R00945, EC 2.1.2.1). Catalysed by glycine hydroxymethyltransferase: SHMT1 (121914185), SHMT2 (121921733).
2) 5,10-Methylenetetrahydrofolate <=> 5,10-Methenyltetrahydrofolate. 5,10-Methylenetetrahydrofolate + NADP+ <=> 5,10-Methenyltetrahydrofolate + NADPH (R01220, EC 1.5.1.5). Catalysed by methylenetetrahydrofolate dehydrogenase (NADP+) / methenyltetrahydrofolate cyclohydrolase / formyltetrahydrofolate synthetase: MTHFD1 (121919844). Alternatively: 5,10-Methylenetetrahydrofolate + NAD+ <=> 5,10-Methenyltetrahydrofolate + NADH (R01218, EC 1.5.1.15). Catalysed by methylenetetrahydrofolate dehydrogenase(NAD+) / 5,10-methenyltetrahydrofolate cyclohydrolase: MTHFD2 (121935088), MTHFD2L (121935318).
3) 5,10-Methenyltetrahydrofolate <=> 10-Formyltetrahydrofolate. 5,10-Methenyltetrahydrofolate + H2O <=> 10-Formyltetrahydrofolate + H+ (R01655, EC 3.5.4.9). Catalysed by methylenetetrahydrofolate dehydrogenase (NADP+) / methenyltetrahydrofolate cyclohydrolase / formyltetrahydrofolate synthetase: MTHFD1; methylenetetrahydrofolate dehydrogenase(NAD+) / 5,10-methenyltetrahydrofolate cyclohydrolase: MTHFD2, MTHFD2L.
4) 10-Formyltetrahydrofolate <=> Tetrahydrofolate. Tetrahydrofolate + Formate + ATP <=> ADP + Orthophosphate + 10-Formyltetrahydrofolate (R00943, EC 6.3.4.3). Catalysed by methylenetetrahydrofolate dehydrogenase (NADP+) / methenyltetrahydrofolate cyclohydrolase / formyltetrahydrofolate synthetase: MTHFD1; monofunctional C1-tetrahydrofolate synthase, mitochondrial: MTHFD1L (121918875).

Reaction sequence 2
1) L-Methionine => S-Adenosyl-L-methionine. Orthophosphate + Diphosphate + S-Adenosyl-L-methionine <=> ATP + L-Methionine + H2O (R00177, EC 2.5.1.6). Catalysed by S-adenosylmethionine synthetase: 121920557, MAT2B (121923221), MAT1A (121925715), MAT2A (121934372).
2) S-Adenosyl-L-methionine => S-Adenosyl-L-homocysteine. S-Adenosyl-L-methionine + DNA cytosine <=> S-Adenosyl-L-homocysteine + 5-Methylcytosine in DNA (R04858, EC 2.1.1.37). Catalysed by DNA (cytosine-5)-methyltransferase 1: DNMT1 (121922656); DNA (cytosine-5)-methyltransferase 3: DNMT3A (121920028).
3) S-Adenosyl-L-homocysteine => L-Homocysteine. S-Adenosyl-L-homocysteine + H2O <=> Adenosine + L-Homocysteine (R00192, EC 3.13.2.1). Catalysed by adenosylhomocysteinase: AHCY (121929268), AHCYL1 (121929691), AHCYL2 (121930777).
4) L-Serine + L-Homocysteine => L-Cystathionine. L-Serine + L-Homocysteine <=> L-Cystathionine + H2O (R01290, EC 4.2.1.22). Catalysed by cystathionine beta-synthase: 121925395, 121926053.

Reaction sequence 3
1) Choline => Betaine aldehyde. Choline + Acceptor <=> Betaine aldehyde + Reduced acceptor (R01025, EC 1.1.99.1). Catalysed by choline dehydrogenase: CHDH (121922565).
2) Betaine aldehyde => Betaine. Betaine aldehyde + NAD+ + H2O <=> Betaine + NADH + 2 H+ (R02565, EC 1.2.1.8). Catalysed by aldehyde dehydrogenase family 7 member A1: ALDH7A1 (121920642). Alternatively: Betaine aldehyde + NADP+ + H2O <=> Betaine + NADPH + 2 H+ (R02566, EC 1.2.1.8). Catalysed by aldehyde dehydrogenase family 7 member A1: ALDH7A1.

Reaction sequence 4
1) Betaine => N,N-Dimethylglycine. Betaine + L-Homocysteine <=> N,N-Dimethylglycine + L-Methionine (R02821, EC 2.1.1.5). Catalysed by betaine-homocysteine S-methyltransferase: 121923668.
2) N,N-Dimethylglycine => Sarcosine. N,N-Dimethylglycine + Tetrahydrofolate + Electron-transferring flavoprotein <=> Sarcosine + 5,10-Methylenetetrahydrofolate + Reduced electron-transferring flavoprotein (R01565, EC 1.5.8.4). Catalysed by dimethylglycine dehydrogenase: DMGDH (121921272).
3) Sarcosine => Glycine. Sarcosine + Tetrahydrofolate + Electron-transferring flavoprotein <=> Glycine + 5,10-Methylenetetrahydrofolate + Reduced electron-transferring flavoprotein (R00611, EC 1.5.8.3). Catalysed by sarcosine dehydrogenase: SARDH (121937135).

Further reactions
  L-Cystathionine => L-Cysteine. L-Cystathionine + H2O <=> L-Cysteine + Ammonia + 2-Oxobutanoate (R01001, EC 4.4.1.1). Catalysed by cystathionine gamma-lyase: CTH (121927913).
  5-Methyltetrahydrofolate <=> Tetrahydrofolate. 5-Methyltetrahydrofolate + L-Homocysteine <=> Tetrahydrofolate + L-Methionine (R00946, EC 2.1.1.13). Catalysed by 5-methyltetrahydrofolate--homocysteine methyltransferase: MTR (121934104).
  Tetrahydrofolate <=> 5,10-Methylenetetrahydrofolate. [Protein]-S8-aminomethyldihydrolipoyllysine + Tetrahydrofolate <=> Dihydrolipoylprotein + 5,10-Methylenetetrahydrofolate + Ammonia (R04125, EC 2.1.2.10). Catalysed by glycine cleavage system T protein (aminomethyltransferase): AMT (121921151).
  5,10-Methylenetetrahydrofolate => 5-Methyltetrahydrofolate. 5-Methyltetrahydrofolate + NADP+ <=> 5,10-Methylenetetrahydrofolate + NADPH + H+ (R01224, EC 1.5.1.53). Catalysed by methylenetetrahydrofolate reductase (NADPH): MTHFR (121936126).
  5,10-Methylenetetrahydrofolate <=> Dihydrofolate. dUMP + 5,10-Methylenetetrahydrofolate <=> Dihydrofolate + dTMP (R02101, EC 2.1.1.45). Catalysed by thymidylate synthase: 121917285, 121917333.
  Dihydrofolate <=> Tetrahydrofolate. Tetrahydrofolate + NAD+ <=> Dihydrofolate + NADH + H+ (R00936, EC 1.5.1.3). Catalysed by dihydrofolate reductase: DHFR (121920663).
  Dihydrofolate <=> Tetrahydrofolate. Tetrahydrofolate + NADP+ <=> Dihydrofolate + NADPH + H+ (R00939, EC 1.5.1.3). Catalysed by dihydrofolate reductase: DHFR.
  5,10-Methenyltetrahydrofolate => Folinic acid. Folinic acid <=> 5,10-Methenyltetrahydrofolate + H2O (R02300, EC 2.1.2.10). Catalysed by glycine cleavage system T protein (aminomethyltransferase): AMT.
  Folinic acid => 5,10-Methenyltetrahydrofolate. ATP + Folinic acid + H+ <=> ADP + Orthophosphate + 5,10-Methenyltetrahydrofolate (R02301, EC 6.3.3.2). Catalysed by 5-formyltetrahydrofolate cyclo-ligase: MTHFS (121935157).
  5,10-Methenyltetrahydrofolate <=> 5-Formiminotetrahydrofolate. 5-Formiminotetrahydrofolate + H+ <=> 5,10-Methenyltetrahydrofolate + Ammonia (R02302, EC 4.3.1.4). Catalysed by glutamate formiminotransferase / formiminotetrahydrofolate cyclodeaminase: FTCD (121919766).
  5-Formiminotetrahydrofolate <=> Tetrahydrofolate. 5-Formiminotetrahydrofolate + L-Glutamate <=> Tetrahydrofolate + N-Formimino-L-glutamate (R02287, EC 2.1.2.5). Catalysed by glutamate formiminotransferase / formiminotetrahydrofolate cyclodeaminase: FTCD.
  Folinic acid => Tetrahydrofolate. Folinic acid + L-Glutamate <=> Tetrahydrofolate + N-Formyl-L-glutamate (R03189, EC 2.1.2.5). Catalysed by glutamate formiminotransferase / formiminotetrahydrofolate cyclodeaminase: FTCD.
  10-Formyltetrahydrofolate => Tetrahydrofolate. 10-Formyltetrahydrofolate + NADP+ + H2O <=> Tetrahydrofolate + CO2 + NADPH + H+ (R00941, EC 1.5.1.6). Catalysed by formyltetrahydrofolate dehydrogenase: ALDH1L2 (121930417).
  10-Formyltetrahydrofolate <=> Tetrahydrofolate. 10-Formyltetrahydrofolate + 1-(5'-Phosphoribosyl)-5-amino-4-imidazolecarboxamide <=> Tetrahydrofolate + 1-(5'-Phosphoribosyl)-5-formamido-4-imidazolecarboxamide (R04560, EC 2.1.2.3). Catalysed by phosphoribosylaminoimidazolecarboxamide formyltransferase / IMP cyclohydrolase: ATIC (121919276).
  Glycine + S-Adenosyl-L-methionine => Sarcosine + S-Adenosyl-L-homocysteine. S-Adenosyl-L-methionine + Glycine <=> S-Adenosyl-L-homocysteine + Sarcosine (R00367, EC 2.1.1.20). Catalysed by glycine N-methyltransferase: GNMT (121919446).
  Folate => Tetrahydrofolate. Tetrahydrofolate + 2 NAD+ <=> Folate + 2 NADH + 2 H+ (R00937, EC 1.5.1.3). Catalysed by dihydrofolate reductase: DHFR.
  Folate => Tetrahydrofolate. Tetrahydrofolate + 2 NADP+ <=> Folate + 2 NADPH + 2 H+ (R00940, EC 1.5.1.3). Catalysed by dihydrofolate reductase: DHFR.
  Folate <=> Dihydrofolate. Dihydrofolate + NAD+ <=> Folate + NADH + H+ (R02235, EC 1.5.1.3). Catalysed by dihydrofolate reductase: DHFR.
  Folate <=> Dihydrofolate. Dihydrofolate + NADP+ <=> Folate + NADPH + H+ (R02236, EC 1.5.1.3). Catalysed by dihydrofolate reductase: DHFR.

Other genes on the map
  GLDC (121920619): glycine cleavage system P protein (glycine dehydrogenase) [K00281; EC 1.4.4.2]
  DLD (121931649): dihydrolipoyl dehydrogenase, mitochondrial [K00382; EC 1.8.1.4]
  GCSH (121914602): glycine cleavage system H protein [K02437]

Name of this pathway: One carbon pool by folate - Sceloporus undulatus (fence lizard)
KEGG pathway sund00670
Class: Metabolism > Metabolism of cofactors and vitamins

Modules complete in this genome
  Methionine degradation (M00035)
  C1-unit interconversion, eukaryotes (M00141)
  Cysteine biosynthesis, homocysteine + serine => cysteine (M00338)
  Betaine biosynthesis, choline => betaine (M00555)
  Glycine cleavage system (M00621)
  Betaine metabolism, animals, betaine => glycine (M00974)
